Vancomycin resistance - Trueperella pyogenes TP6375
KEGG pathway tpy01502
Organism: Trueperella pyogenes TP6375 (Prokaryotes > Bacteria > Actinomycetota > Trueperella)
Projected from a reference pathway through KEGG orthologs, so not all of it need apply to this organism.
Class: Human Diseases > Drug resistance: antimicrobial

Genes
- CQ11_07370: transcriptional regulator [K18352]
- CQ11_03620: D-alanine--D-alanine ligase [K01921; EC 6.3.2.4]
- CQ11_07550: D-alanine--D-alanine ligase [K01921; EC 6.3.2.4]
- CQ11_04525: alanine racemase [K01775; EC 5.1.1.1]
- CQ11_01640: UDP-N-acetylmuramoyl-tripeptide--D-alanyl-D-alanine ligase [K01929; EC 6.3.2.10]
- CQ11_01635: phospho-N-acetylmuramoyl-pentapeptide-transferase [K01000; EC 2.7.8.13]
- CQ11_01620: UDP-diphospho-muramoylpentapeptide beta-N-acetylglucosaminyltransferase [K02563; EC 2.4.1.227]
